# Coenzyme metabolism > thiamine pyrophosphate biosynthesis > thiazole biosynthesis

Organism: Triticum turgidum
Source: MapMan bin assignment (PLAZA 5.0)

Coenzyme metabolism > thiamine pyrophosphate biosynthesis > thiazole biosynthesis > biosynthetic protein (Thi4) (2):
THI1, TRITD3Bv1G222500

Coenzyme metabolism > thiamine pyrophosphate biosynthesis > thiazole biosynthesis > hydoxyethylthiazole kinase (5):
TRITD3Av1G259880, TRITD3Av1G260200, TRITD3Bv1G253850, TRITD3Bv1G254660, TRITD3Bv1G254710

Identifier: 7.2.2
Parent bin: Coenzyme metabolism > thiamine pyrophosphate biosynthesis
Child terms with annotated genes: Coenzyme metabolism > thiamine pyrophosphate biosynthesis > thiazole biosynthesis > biosynthetic protein (Thi4) (2); Coenzyme metabolism > thiamine pyrophosphate biosynthesis > thiazole biosynthesis > hydoxyethylthiazole kinase (5)
